Chorismate biosynthesis in Pseudarthrobacter phenanthrenivorans Sphe3

Class: Metabolic intermediate biosynthesis. Proteins placed by automatic annotation (unreviewed entries).

Sub-pathway: chorismate from D-erythrose 4-phosphate and phosphoenolpyruvate
Step 1 of 7: 3-deoxy-7-phosphoheptulonate synthase (EC 2.5.1.54). Genes: Asphe3_32290 (F0M2S5), Asphe3_15350 (F0M8W9)
  D-erythrose 4-phosphate + phosphoenolpyruvate + H2O = 7-phospho-2-dehydro-3-deoxy-D-arabino-heptonate + phosphate [RHEA:14717]
Step 2 of 7: 3-dehydroquinate synthase (EC 4.2.3.4). Genes: aroB (Asphe3_20120, F0M2F7)
  7-phospho-2-dehydro-3-deoxy-D-arabino-heptonate = 3-dehydroquinate + phosphate [RHEA:21968]
Step 3 of 7: 3-dehydroquinate dehydratase (EC 4.2.1.10). Genes: aroQ (Asphe3_33110, F0M3E3)
  3-dehydroquinate = 3-dehydroshikimate + H2O [RHEA:21096]
Step 4 of 7: shikimate dehydrogenase (NADP(+)) (EC 1.1.1.25). Genes: Asphe3_27330 (F0M952), aroE (Asphe3_38880, F0M9C2)
  shikimate + NADP(+) = 3-dehydroshikimate + NADPH + H(+) [RHEA:17737]
Step 5 of 7: shikimate kinase (EC 2.7.1.71). Genes: aroK (Asphe3_20130, F0M2F8)
  shikimate + ATP = 3-phosphoshikimate + ADP + H(+) [RHEA:13121]
Step 6 of 7: 3-phosphoshikimate 1-carboxyvinyltransferase (EC 2.5.1.19). Genes: aroA (Asphe3_25160, F0M6Q8)
  3-phosphoshikimate + phosphoenolpyruvate = 5-O-(1-carboxyvinyl)-3-phosphoshikimate + phosphate [RHEA:21256]
Step 7 of 7: chorismate synthase (EC 4.2.3.5). Genes: aroC (Asphe3_20140, F0M2F9)
  5-O-(1-carboxyvinyl)-3-phosphoshikimate = chorismate + phosphate [RHEA:21020]
